Arginine biosynthesis - Nautilia sp. PV-1
KEGG pathway nap00220
Organism: Nautilia sp. PV-1 (Prokaryotes > Bacteria > Campylobacterota > Nautilia)
The steps and any description are KEGG's general ones. This genome's genes are matched to them by orthology.
Class: Metabolism > Amino acid metabolism

Ornithine biosynthesis, glutamate => ornithine (module M00028, complete in this genome)
(1) L-Glutamate => N-Acetyl-L-glutamate. Acetyl-CoA + L-Glutamate <=> CoA + N-Acetyl-L-glutamate (R00259, EC 2.3.1.1). Catalysed by amino-acid N-acetyltransferase: C3L23_06295; glutamate N-acetyltransferase / amino-acid N-acetyltransferase: C3L23_08205.
(2) N-Acetyl-L-glutamate => N-Acetyl-L-glutamate 5-phosphate. ATP + N-Acetyl-L-glutamate <=> ADP + N-Acetyl-L-glutamate 5-phosphate (R02649, EC 2.7.2.8). Catalysed by acetylglutamate kinase: argB (C3L23_04105).
(3) N-Acetyl-L-glutamate 5-phosphate => N-Acetyl-L-glutamate 5-semialdehyde. N-Acetyl-L-glutamate 5-semialdehyde + Orthophosphate + NADP+ <=> N-Acetyl-L-glutamate 5-phosphate + NADPH + H+ (R03443, EC 1.2.1.38). Catalysed by N-acetyl-gamma-glutamyl-phosphate reductase: C3L23_01835.
(4) N-Acetyl-L-glutamate 5-semialdehyde => N-Acetylornithine. N-Acetylornithine + 2-Oxoglutarate <=> N-Acetyl-L-glutamate 5-semialdehyde + L-Glutamate (R02283, EC 2.6.1.11). Catalysed by acetylornithine/N-succinyldiaminopimelate aminotransferase: C3L23_05780.
(5) N-Acetylornithine <=> L-Ornithine. N-Acetylornithine + L-Glutamate <=> L-Ornithine + N-Acetyl-L-glutamate (R02282, EC 2.3.1.35). Catalysed by glutamate N-acetyltransferase / amino-acid N-acetyltransferase: C3L23_08205.

Arginine biosynthesis, ornithine => arginine (module M00844, complete in this genome)
(1) Carbamoyl phosphate + L-Ornithine => L-Citrulline. Carbamoyl phosphate + L-Ornithine <=> Orthophosphate + L-Citrulline (R01398, EC 2.1.3.3). Catalysed by ornithine carbamoyltransferase: argF (C3L23_02845).
(2) L-Citrulline + L-Aspartate => N-(L-Arginino)succinate. ATP + L-Citrulline + L-Aspartate <=> AMP + Diphosphate + N-(L-Arginino)succinate (R01954, EC 6.3.4.5). Catalysed by argininosuccinate synthase: C3L23_05470.
(3) N-(L-Arginino)succinate => L-Arginine + Fumarate. N-(L-Arginino)succinate <=> Fumarate + L-Arginine (R01086, EC 4.3.2.1). Catalysed by argininosuccinate lyase: argH (C3L23_05245).

Ornithine-ammonia cycle (module M00978, partly present)
(1) Ammonia => L-Glutamine. ATP + L-Glutamate + Ammonia <=> ADP + Orthophosphate + L-Glutamine (R00253, EC 6.3.1.2). Catalysed by glutamine synthetase: glnA (C3L23_02635).
(2) L-Glutamine => Carbamoyl phosphate. 2 ATP + L-Glutamine + HCO3- + H2O <=> 2 ADP + Orthophosphate + L-Glutamate + Carbamoyl phosphate (R00575, EC 6.3.5.5). Catalysed by carbamoyl-phosphate synthase large subunit: C3L23_03640, carB (C3L23_00775); carbamoyl-phosphate synthase small subunit: C3L23_00745.
(3) Carbamoyl phosphate => L-Citrulline. Reaction R01398 (argF), as in step 1 of module M00844.
(4) L-Citrulline => N-(L-Arginino)succinate. Reaction R01954 (C3L23_05470), as in step 2 of module M00844.
(5) N-(L-Arginino)succinate => L-Arginine. Reaction R01086 (argH), as in step 3 of module M00844.
(6) L-Arginine => CO2 + Ammonia. Reaction R13308. No gene is listed for this step.

Further reactions
L-Glutamate <=> Ammonia. L-Glutamate + NAD+ + H2O <=> 2-Oxoglutarate + Ammonia + NADH + H+ (R00243, EC 1.4.1.2). Catalysed by glutamate dehydrogenase: C3L23_04370.
L-Glutamine => Ammonia. L-Glutamine + H2O <=> L-Glutamate + Ammonia (R00256, EC 3.5.1.2, 6.3.5.5). Catalysed by carbamoyl-phosphate synthase large subunit: C3L23_03640, carB; carbamoyl-phosphate synthase small subunit: C3L23_00745; phosphoribosylformylglycinamidine synthase subunit PurQ / glutaminase: C3L23_03395.
2-Oxoglutarate => L-Glutamate. L-Aspartate + 2-Oxoglutarate <=> Oxaloacetate + L-Glutamate (R00355, EC 2.6.1.1). Catalysed by aspartate aminotransferase: C3L23_04250.

Modules complete in this genome
Ornithine biosynthesis, glutamate => ornithine (M00028)
Arginine biosynthesis, ornithine => arginine (M00844)
